TRNA-queuosine biosynthesis in Pedobacter metabolipauper

Class: tRNA modification. Proteins placed by automatic annotation (unreviewed entries).

Member: tRNA-guanosine(34) preQ1 transglycosylase (EC 2.4.2.29). Genes: tgt (ATK78_4056, A0A4R6SRN5)
  7-aminomethyl-7-carbaguanine + guanosine(34) in tRNA = 7-aminomethyl-7-carbaguanosine(34) in tRNA + guanine [RHEA:24104]
Member: S-adenosylmethionine:tRNA ribosyltransferase-isomerase (EC 2.4.99.17). Genes: queA (ATK78_0240, A0A4R6SYN6)
  7-aminomethyl-7-carbaguanosine(34) in tRNA + S-adenosyl-L-methionine = epoxyqueuosine(34) in tRNA + adenine + L-methionine + 2 H(+) [RHEA:32155]
Member: epoxyqueuosine reductase (EC 1.17.99.6). Genes: queG (ATK78_1223, A0A4R6T0X3)
  epoxyqueuosine(34) in tRNA + AH2 = queuosine(34) in tRNA + A + H2O [RHEA:32159]
